Isopentenyl diphosphate biosynthesis via DXP pathway in Erysipelothrix rhusiopathiae ATCC 19414

Class: Isoprenoid biosynthesis. Proteins placed by automatic annotation (unreviewed entries).

Sub-pathway: isopentenyl diphosphate from 1-deoxy-D-xylulose 5-phosphate
Step 3 of 6: 4-(cytidine 5'-diphospho)-2-C-methyl-D-erythritol kinase (EC 2.7.1.148). Genes: ispE (HMPREF0357_10716, E7FWJ8)
  4-CDP-2-C-methyl-D-erythritol + ATP = 4-CDP-2-C-methyl-D-erythritol 2-phosphate + ADP + H(+) [RHEA:18437]
